Oocyte meiosis - Meleagris gallopavo (turkey)
KEGG pathway mgp04114
Organism: Meleagris gallopavo (turkey) (Eukaryotes > Animals > Birds > Galliformes)
Derived from the reference map by orthology, which does not show that the pathway is active here.
Class: Cellular Processes > Cell growth and death

[Interactions and regulation]
* INS activates IGF1R.
* IGF1 activates IGF1R.
* Progesterone is linked to PGR, AR and AURKA (relation type not given).
* AURKA activates CPEB1 group (CPEB1, CPEB3, CPEB4, CPEB2) by phosphorylation.
* PLK1 activates CPEB1 group by phosphorylation.
* MOS activates MAP2K1 by phosphorylation.
* MAP2K1 activates MAPK1 by phosphorylation.
* MAPK1 activates RPS6KA6 group (RPS6KA6, RPS6KA1, RPS6KA2, RPS6KA3) by phosphorylation.
* RPS6KA6 group activates BUB1 by phosphorylation.
* BUB1 activates MAD2L1/MAD2L2/MAD1L1.
* BUB1 acts indirectly on SGO1.
* MAD2L1/MAD2L2/MAD1L1 inhibits CDC23 group (CDC23, ANAPC4, ANAPC7, CDC27, ANAPC5, ANAPC10, ANAPC1, ANAPC2, CDC16, ANAPC16, ANAPC15, ANAPC13, CDC26) by phosphorylation.
* SGO1 binds the complex of PPP2R5A group (PPP2R5A, PPP2R5E, PPP2R5D, PPP2R5C) + PPP2CA/PPP2CB.
* CALM1 group (CALM1, CALM2, CALML4, LOC146545171) activates PPP3CC group (PPP3CC, PPP3CB, PPP3CA, PPP3R1) and CAMK2D group (CAMK2D, CAMK2G, CAMK2B, CAMK2A).
* PPP3CC group activates the complex of CDC23 group + CDC20 by dephosphorylation.
* The complex of CDC23 group + CDC20 inhibits PTTG1 by ubiquitination.
* PTTG1 inhibits ESPL1.
* CAMK2D group inhibits FBXO43 by phosphorylation.
* FBXO43 inhibits CDC20.
* The complex of CUL1/RBX1/SKP1 + BTRC/FBXW11 inhibits FBXO5.
* FBXO5 inhibits CDC20.
* The complex of CUL1/RBX1/SKP1 + BTRC/FBXW11 inhibits FBXO43.
* The complex of CCNE2 + CDK2 inhibits CDC23 group by phosphorylation.
* PPP2CA/PPP2CB activates FBXO43 by dephosphorylation.
* PLK1 inhibits FBXO43 by phosphorylation.
* The complex of CUL1/RBX1/SKP1 + BTRC/FBXW11 inhibits FBXO43.
* The complex of CDC23 group + CDC20 inhibits CCNB2 by ubiquitination.
* The complex of CDK1 + CCNB2 activates SLK and CPEB1 group by phosphorylation.
* SLK activates PLK1 by phosphorylation.
* The complex of CDC23 group + CDC20 inhibits CCNB2 and PTTG1 by ubiquitination.
* CDK1 inhibits FBXO43 by phosphorylation.

[Genes]
* CDK1 (100549676): cyclin-dependent kinase 1 [K02087; EC 2.7.11.22, 2.7.11.23]
* BUB1 (100542983): mitotic checkpoint serine/threonine-protein kinase BUB1 [K02178; EC 2.7.11.1]
* CALM1 (100539455): LOW QUALITY PROTEIN: calmodulin-1 [K02183]
* CALM2 (100544539): calmodulin-2 [K02183]
* CALML4 (100546152): calmodulin-like protein 4 [K02183]
* LOC146545171 (146545171): calmodulin [K02183]
* CDK2 (100542044): cyclin-dependent kinase 2 [K02206; EC 2.7.11.22]
* ESPL1 (104916907): separin [K02365; EC 3.4.22.49]
* MAD2L1 (100539967): mitotic spindle assembly checkpoint protein MAD2 [K02537]
* CPEB1 (100540494): cytoplasmic polyadenylation element-binding protein [K02602]
* CPEB3 (100543057): cytoplasmic polyadenylation element-binding protein [K02602]
* CPEB4 (100547489): cytoplasmic polyadenylation element-binding protein [K02602]
* CPEB2 (104910817): cytoplasmic polyadenylation element-binding protein [K02602]
* SKP1 (100544772): S-phase kinase-associated protein 1 [K03094]
* CUL1 (100540218): cullin-1 [K03347]
* ANAPC1 (100545467): anaphase-promoting complex subunit 1 [K03348]
* ANAPC2 (100546229): anaphase-promoting complex subunit 2 [K03349]
* CDC27 (100543802): cell division cycle protein 27 homolog [K03350]
* ANAPC4 (100540792): anaphase-promoting complex subunit 4 [K03351]
* ANAPC5 (100543888): anaphase-promoting complex subunit 5 [K03352]
* CDC16 (100547462): cell division cycle protein 16 homolog [K03353]
* ANAPC7 (100542088): anaphase-promoting complex subunit 7 [K03354]
* CDC23 (100539777): cell division cycle protein 23 homolog [K03355]
* ANAPC10 (100544284): anaphase-promoting complex subunit 10 isoform X1 [K03357]
* CDC26 (146543109): anaphase-promoting complex subunit 12 [K03359]
* BTRC (100545331): F-box/WD repeat-containing protein 1A isoform X1 [K03362]
* FBXW11 (100551173): F-box/WD repeat-containing protein 11 isoform X1 [K03362]
* CDC20 (100539515): cell division cycle protein 20 homolog [K03363]
* RBX1 (100543550): E3 ubiquitin-protein ligase RBX1 [K03868; EC 2.3.2.32]
* PRKACB (100548554): LOW QUALITY PROTEIN: cAMP-dependent protein kinase catalytic subunit beta [K04345; EC 2.7.11.11]
* PPP3CC (100543188): serine/threonine-protein phosphatase 2B catalytic subunit gamma isoform-like [K04348; EC 3.1.3.16]
* PPP3CB (100543676): protein phosphatase 3, catalytic subunit, beta isozyme [K04348; EC 3.1.3.16]
* PPP3CA (100547009): protein phosphatase 3, catalytic subunit, alpha isozyme [K04348; EC 3.1.3.16]
* MOS (146544723): proto-oncogene serine\/threonine-protein kinase mos [K04367; EC 2.7.11.1]
* MAP2K1 (100543421): dual specificity mitogen-activated protein kinase kinase 1 isoform X2 [K04368; EC 2.7.12.2]
* MAPK1 (100543845): mitogen-activated protein kinase 1 [K04371; EC 2.7.11.24]
* RPS6KA6 (100540546): ribosomal protein S6 kinase alpha-6 isoform X1 [K04373; EC 2.7.11.1]
* RPS6KA1 (100541690): ribosomal protein S6 kinase alpha-1 isoform X1 [K04373; EC 2.7.11.1]
* RPS6KA2 (100547002): ribosomal protein S6 kinase alpha-2 isoform X1 [K04373; EC 2.7.11.1]
* RPS6KA3 (100548475): ribosomal protein S6 kinase alpha-3 [K04373; EC 2.7.11.1]
* PPP2CA (100546612): serine/threonine-protein phosphatase 2A catalytic subunit alpha isoform [K04382; EC 3.1.3.16]
* PPP2CB (100549769): serine/threonine-protein phosphatase 2A catalytic subunit beta isoform [K04382; EC 3.1.3.16]
* MAPK12 (100540259): mitogen-activated protein kinase 12 [K04441; EC 2.7.11.24]
* MAPK11 (100540416): mitogen-activated protein kinase 11 isoform X1 [K04441; EC 2.7.11.24]
* MAPK14 (100546830): mitogen-activated protein kinase 14 isoform X1 [K04441; EC 2.7.11.24]
* MAPK13 (100546983): mitogen-activated protein kinase 13 isoform X1 [K04441; EC 2.7.11.24]
* CAMK2D (100541354): calcium/calmodulin-dependent protein kinase type II subunit delta isoform X2 [K04515; EC 2.7.11.17]
* CAMK2G (100541823): calcium/calmodulin-dependent protein kinase type II subunit gamma [K04515; EC 2.7.11.17]
* CAMK2B (100546125): calcium/calmodulin-dependent protein kinase type II subunit beta [K04515; EC 2.7.11.17]
* CAMK2A (100550458): calcium/calmodulin-dependent protein kinase type II subunit alpha isoform X1 [K04515; EC 2.7.11.17]
* INS (100540225): insulin [K04526]
* ITPR1 (100540293): inositol 1,4,5-triphosphate receptor type 1 [K04958]
* ITPR2 (100551445): inositol 1,4,5-triphosphate receptor type 2 [K04959]
* ITPR3 (104914537): inositol 1,4,5-triphosphate receptor type 3 [K04960]
* IGF1R (100539720): LOW QUALITY PROTEIN: insulin-like growth factor 1 receptor [K05087; EC 2.7.10.1]
* 104911603: insulin-like growth factor I [K05459]
* IGF1 (678666): insulin-like growth factor I precursor [K05459]
* PLCZ1 (100549451): 1-phosphatidylinositol 4,5-bisphosphate phosphodiesterase zeta-1 [K05861; EC 3.1.4.11]
* PPP3R1 (100549150): serine/threonine-protein phosphatase 2B regulatory subunit [K06268]
* PPP1CB (100544698): serine/threonine-protein phosphatase PP1-beta catalytic subunit [K06269; EC 3.1.3.16]
* PPP1CC (100546973): serine/threonine-protein phosphatase PP1-gamma catalytic subunit [K06269; EC 3.1.3.16]
* PPP1CA (100550782): serine/threonine-protein phosphatase PP1-alpha catalytic subunit [K06269; EC 3.1.3.16]
* CCNE2 (100545829): G1/S-specific cyclin-E2 isoform X1 [K06626]
* 104913010: G1/S-specific cyclin-E1-like [K06626]
* YWHAE (100550664): 14-3-3 protein epsilon isoform X1 [K06630]
* PLK1 (100539569): serine/threonine-protein kinase PLK1 [K06631; EC 2.7.11.21]
* PTTG1 (104913249): securin [K06635]
* SMC1B (100542049): structural maintenance of chromosome 1 [K06636]
* SMC3 (100545332): structural maintenance of chromosome 3 (chondroitin sulfate proteoglycan 6) [K06669]
* MAD1L1 (100548507): mitotic spindle assembly checkpoint protein MAD1 [K06679]
* ADCY1 (104910077): adenylate cyclase type 1 isoform X1 [K08041; EC 4.6.1.1]
* ADCY2 (100540738): adenylate cyclase type 2 [K08042; EC 4.6.1.1]
* ADCY3 (100538467): adenylate cyclase type 3 isoform X1 [K08043; EC 4.6.1.1]
* ADCY5 (100547372): adenylate cyclase type 5 [K08045; EC 4.6.1.1]
* ADCY6 (104916472): LOW QUALITY PROTEIN: adenylate cyclase type 6 [K08046; EC 4.6.1.1]
* ADCY7 (100548914): adenylate cyclase type 7 [K08047; EC 4.6.1.1]
* ADCY8 (100548951): adenylate cyclase type 8 isoform X1 [K08048; EC 4.6.1.1]
* ADCY9 (100542393): adenylate cyclase type 9-like [K08049; EC 4.6.1.1]
* 104913356: adenylate cyclase type 9 [K08049; EC 4.6.1.1]
* PGR (100545565): progesterone receptor [K08556]
* AR (100540598): androgen receptor [K08557]
* SPDYA (100542573): speedy [K08694]
* SLK (100542852): STE20-like serine/threonine-protein kinase isoform X1 [K08836; EC 2.7.11.1]
* FBXO5 (100543711): F-box only protein 5 [K10292]
* FBXO43 (100545305): LOW QUALITY PROTEIN: F-box only protein 43 [K10318]
* AURKA (100540770): aurora kinase A [K11481; EC 2.7.11.1]
* SGO1 (100543778): shugoshin-like 1 [K11580]
* PPP2R5A (100540523): serine/threonine-protein phosphatase 2A regulatory subunit B' [K11584]
* PPP2R5E (100542690): serine/threonine-protein phosphatase 2A regulatory subunit B' [K11584]
* PPP2R5D (100547463): serine/threonine-protein phosphatase 2A regulatory subunit B' [K11584]
* PPP2R5C (100548393): serine/threonine-protein phosphatase 2A regulatory subunit B' [K11584]
* ANAPC13 (104912606): anaphase-promoting complex subunit 13 [K12456]
* MAD2L2 (100543386): mitotic spindle assembly checkpoint protein MAD2B [K13728]
* YWHAZ (100548134): 14-3-3 protein zeta/delta [K16197]
* YWHAQ (100548331): 14-3-3 protein theta [K16197]
* YWHAB (100548364): 14-3-3 protein beta/alpha [K16197]
* YWHAH (100540297): 14-3-3 protein eta [K16198]
* YWHAG (100544201): 14-3-3 protein gamma [K16198]
* CCNB2 (100542909): G2/mitotic-specific cyclin-B2 [K21770]
* ANAPC15 (100548682): anaphase-promoting complex subunit 15 [K25228]
* ANAPC16 (100548194): anaphase-promoting complex subunit 16 isoform X1 [K25229]
